L-tryptophan degradation via kynurenine pathway in Cebus imitator

Class: Amino-acid degradation. Proteins placed by automatic annotation (unreviewed entries).

Sub-pathway: L-kynurenine from L-tryptophan
Step 1 of 2: tryptophan 2,3-dioxygenase (EC 1.13.11.11). Genes: TDO2 (A0A2K5S399)
  L-tryptophan + O2 = N-formyl-L-kynurenine [RHEA:24536]
Step 2 of 2: arylformamidase (EC 3.5.1.9). Genes: AFMID (A0A2K5R7T9)
  N-formyl-L-kynurenine + H2O = L-kynurenine + formate + H(+) [RHEA:13009]
